MapMan bin: RNA processing > pre-mRNA splicing > U2-type-intron-specific major spliceosome > U1 small nuclear ribonucleoprotein particle (snRNP) > accessory protein activities > pre-mRNA-processing protein (LUC7)
Species: Petunia axillaris
Database: MapMan bin assignment (PLAZA 5.0)
Identifier: 16.2.1.1.5.2
Parent bin: RNA processing > pre-mRNA splicing > U2-type-intron-specific major spliceosome > U1 small nuclear ribonucleoprotein particle (snRNP) > accessory protein activities

Genes assigned to this bin (5):
Peaxi162Scf00023g01212 Peaxi162Scf00241g00113 Peaxi162Scf00288g00118 Peaxi162Scf00353g00751 Peaxi162Scf00742g00213
